Valine, leucine and isoleucine degradation in Elstera litoralis Dia 1
Subsystem of EMBL GEMs Elstera litoralis Dia 1, a genome-scale metabolic model of Elstera litoralis Dia 1. It holds 4 reactions and 2 genes.
The model file names no subsystems; reactions are grouped by the subsystem or pathway that their identifiers have in BiGG, VMH, KEGG or MetaCyc, so a group may be only a fragment of its pathway.

reaction | equation | compartment | EC | gene rule | PMID
ECOAH12: 3-hydroxyacyl-CoA dehydratase (3-hydroxyisobutyryl-CoA) (mitochondria) | H2O + 2-Methylprop-2-enoyl-CoA → (S)-3-Hydroxyisobutyryl-CoA | cytosol | 4.2.1.17 | - | -
ECOAH9ir: 2 Methylprop 2 enoyl CoA  2 Methylbut 2 enoyl CoA | H2O + Trans-2-Methylbut-2-enoyl-CoA ⇌ (S)-3-Hydroxy-2-methylbutyryl-CoA | cytosol | 4.2.1.17 | - | -
HACD9: 3 hydroxyacyl CoA dehydrogenase  2 Methylacetoacetyl CoA | NAD+ + (S)-3-Hydroxy-2-methylbutyryl-CoA ⇌ H+ + NADH + 2-Methyl-3-acetoacetyl-CoA | cytosol | 1.1.1.35 | WP_045776487.1 | -
MACCOAT: 2-Methylacetyl-CoA thiolase | CoA + 2-Methyl-3-acetoacetyl-CoA → Acetyl-CoA + Propanoyl-CoA | cytosol | 2.3.1.9 | WP_045776488.1 | -

Genes: WP_045776487.1, WP_045776488.1